Pathway: Glycerolipid metabolism - Panthera leo (lion)
KEGG pathway plez00561
Organism: Panthera leo (lion) (Eukaryotes > Animals > Mammals > Carnivora)
Genes are placed on KEGG's reference pathway by orthology. The organism may not use every step.
Class: Metabolism > Lipid metabolism

Triacylglycerol biosynthesis (module M00089, complete in this genome)
1) sn-Glycerol 3-phosphate => 1-Acyl-sn-glycerol 3-phosphate. sn-Glycerol 3-phosphate + Acyl-CoA <=> 1-Acyl-sn-glycerol 3-phosphate + CoA (R00851, EC 2.3.1.15). Catalysed by glycerol-3-phosphate O-acyltransferase 1/2: GPAM (122202061), GPAT2 (122216365).
2) 1-Acyl-sn-glycerol 3-phosphate => Phosphatidate. Phosphatidate + CoA <=> 1-Acyl-sn-glycerol 3-phosphate + Acyl-CoA (R02241, EC 2.3.1.51). Catalysed by lysophosphatidate acyltransferase: AGPAT2 (122204811), AGPAT1 (122219739); lysocardiolipin and lysophospholipid acyltransferase: LCLAT1 (122216458); lysophospholipid acyltransferase 1/2: MBOAT2 (122216641), MBOAT1 (122219521); lysophosphatidic acid acyltransferase / lysophosphatidylinositol acyltransferase: AGPAT3 (122198572), AGPAT4 (122220572); lysophosphatidiate acyltransferase: AGPAT5 (122217327).
3) Phosphatidate => 1,2-Diacyl-sn-glycerol. Phosphatidate + H2O <=> 1,2-Diacyl-sn-glycerol + Orthophosphate (R02239, EC 3.1.3.4). Catalysed by phospholipid phosphatase: PLPP2 (122213643), PLPP1 (122219965), PLPP3 (122227327); phosphatidate phosphatase LPIN: LPIN2 (122204113), LPIN3 (122215532), LPIN1 (122216612); diacylglycerol diphosphate phosphatase / phosphatidate phosphatase: PLPP4 (122202573), PLPP5 (122217618).
4) 1,2-Diacyl-sn-glycerol => Triacylglycerol. Triacylglycerol + CoA <=> 1,2-Diacyl-sn-glycerol + Acyl-CoA (R02251, EC 2.3.1.20). Catalysed by diacylglycerol O-acyltransferase 1: DGAT1 (122210964); diacylglycerol O-acyltransferase 2: DGAT2 (122199213); 2-acylglycerol O-acyltransferase 3: MOGAT3 (122209925).

Acylglycerol degradation (module M00098, complete in this genome)
1) Triacylglycerol => 1,2-Diacyl-sn-glycerol. Triacylglycerol + H2O <=> 1,2-Diacyl-sn-glycerol + Fatty acid (R02250, EC 3.1.1.3). Catalysed by bile salt-stimulated lipase: CEL (122204927); patatin-like phospholipase domain-containing protein 3: PNPLA3 (122225238); pancreatic triacylglycerol lipase: PNLIP (122202173); pancreatic lipase-related protein 1: PNLIPRP1 (122202176); pancreatic lipase-related protein 2: 122202101; pancreatic lipase-related protein 3: PNLIPRP3 (122202263); gastric triacylglycerol lipase: LIPF (122202244); patatin-like phospholipase domain-containing protein 2: PNPLA2 (122200253); hepatic triacylglycerol lipase: LIPC (122221981); endothelial lipase: LIPG (122203927).
2) 1,2-Diacyl-sn-glycerol => 1-Acylglycerol. 1,2-Diacyl-sn-glycerol + H2O <=> 1-Acylglycerol + Fatty acid (R02687, EC 3.1.1.3). Catalysed by bile salt-stimulated lipase: CEL; patatin-like phospholipase domain-containing protein 3: PNPLA3; pancreatic triacylglycerol lipase: PNLIP; pancreatic lipase-related protein 1: PNLIPRP1; pancreatic lipase-related protein 2: 122202101; pancreatic lipase-related protein 3: PNLIPRP3; gastric triacylglycerol lipase: LIPF; patatin-like phospholipase domain-containing protein 2: PNPLA2; hepatic triacylglycerol lipase: LIPC; endothelial lipase: LIPG.
3) 1-Acylglycerol => Glycerol. 1-Acylglycerol + H2O <=> Glycerol + Fatty acid (R01351, EC 3.1.1.23). Catalysed by acylglycerol lipase: MGLL (122204787); abhydrolase domain-containing protein 16A: ABHD16A (122219690).

Further reactions
  Glycerol => sn-Glycerol 3-phosphate. ATP + Glycerol <=> ADP + sn-Glycerol 3-phosphate (R00847, EC 2.7.1.30). Catalysed by glycerol kinase: GK2 (122217097), 122220189.
  1-Acylglycerol => 1-Acyl-sn-glycerol 3-phosphate. ATP + 1-Acylglycerol <=> ADP + 1-Acyl-sn-glycerol 3-phosphate (R02757, EC 2.7.1.94). Catalysed by acylglycerol kinase: AGK (122212763).
  1-Acylglycerol => 1,2-Diacyl-sn-glycerol. Acyl-CoA + 1-Acylglycerol <=> CoA + 1,2-Diacyl-sn-glycerol (R03755, EC 2.3.1.22). Catalysed by 2-acylglycerol O-acyltransferase 3: MOGAT3; 2-acylglycerol O-acyltransferase 2: MOGAT2 (122199210); 2-acylglycerol O-acyltransferase 1: MOGAT1 (122226698); DGAT1/2-independent enzyme synthesizing storage lipids: TMEM68 (122210447).
  1,2-Diacyl-sn-glycerol => Phosphatidate. ATP + 1,2-Diacyl-sn-glycerol <=> ADP + Phosphatidate (R02240, EC 2.7.1.107). Catalysed by diacylglycerol kinase (ATP): DGKZ (122199273), DGKE (122206477), DGKB (122208303), DGKH (122212950), DGKI (122213562), DGKQ (122218706), DGKA (122224668), DGKD (122226795), DGKG (122230010).
  Triacylglycerol => Fatty acid + 1,2-Diacyl-sn-glycerol. Glycerol + Fatty acid <=> Triacylglycerol (R01350, EC 3.1.1.34). Catalysed by lipoprotein lipase: LPL (122217550).
  1-Acylglycerol => 1,2-Diacyl-sn-glycerol. 2,3-Dehydroacyl-CoA + 1-Acylglycerol <=> CoA + 1,2-Diacyl-sn-glycerol (R03756, EC 2.3.1.22). Catalysed by 2-acylglycerol O-acyltransferase 3: MOGAT3; 2-acylglycerol O-acyltransferase 2: MOGAT2; 2-acylglycerol O-acyltransferase 1: MOGAT1; DGAT1/2-independent enzyme synthesizing storage lipids: TMEM68.
  Glycerone => Glycerone phosphate. ATP + Glycerone <=> ADP + Glycerone phosphate (R01011, EC 2.7.1.29). Catalysed by triose/dihydroxyacetone kinase / FAD-AMP lyase (cyclizing): TKFC (122200477).
  Glycerol <=> D-Glyceraldehyde. Glycerol + NAD+ <=> D-Glyceraldehyde + NADH + H+ (R01036, EC 1.1.1.21). Catalysed by aldehyde reductase: 122211788.
  D-Glyceraldehyde <=> D-Glycerate. D-Glyceraldehyde + NAD+ + H2O <=> D-Glycerate + NADH + H+ (R01752, EC 1.2.1.3). Catalysed by aldehyde dehydrogenase (NAD+): ALDH2 (122204269), ALDH1B1 (122205191), ALDH3A2 (122206227), ALDH16A1 (122207912); aldehyde dehydrogenase family 9 member A1: ALDH9A1 (122211470); aldehyde dehydrogenase family 7 member A1: ALDH7A1 (122217206).
  D-Glycerate => 2-Phospho-D-glycerate. D-Glycerate + ATP <=> 2-Phospho-D-glycerate + ADP (R08572, EC 2.7.1.165). Catalysed by glycerate 2-kinase: GLYCTK (122214429).
  Glycerol <=> D-Glyceraldehyde. Glycerol + NADP+ <=> D-Glyceraldehyde + NADPH + H+ (R01041, EC 1.1.1.2, 1.1.1.21). Catalysed by alcohol dehydrogenase (NADP+): AKR1A1 (122226923); aldehyde reductase: 122211788.

Modules complete in this genome
  Acylglycerol degradation (M00098)
  Triacylglycerol biosynthesis (M00089)
